# RNA biosynthesis > organelle machinery > RNA polymerase activities > plastid-encoded RNA polymerase (PEP) complex > essential co-factor components > component PAP4/FSD3

Organism: Fragaria vesca
Source: MapMan bin assignment (PLAZA 5.0)

Genes assigned to this bin (1):
- FvH4_4g37110

Identifier: 15.6.1.2.2.4
Parent bin: RNA biosynthesis > organelle machinery > RNA polymerase activities > plastid-encoded RNA polymerase (PEP) complex > essential co-factor components
